Organism: Iodidimonas gelatinilytica. Proteins placed by automatic annotation (unreviewed entries).

Sub-pathway: 2-hydroxy-3-oxobutyl phosphate from D-ribulose 5-phosphate
Step 1 of 1: 3,4-dihydroxy-2-butanone-4-phosphate synthase (EC 4.1.99.12). Genes: ribB (JCM17845_13270, A0A5A7MZ68)
  D-ribulose 5-phosphate = (2S)-2-hydroxy-3-oxobutyl phosphate + formate + H(+) [RHEA:18457]

Sub-pathway: 5-amino-6-(D-ribitylamino)uracil from GTP
Step 1 of 4: GTP cyclohydrolase II (EC 3.5.4.25). Genes: ribA (JCM17845_21920, A0A5A7N3A0)
  GTP + 4 H2O = 2,5-diamino-6-hydroxy-4-(5-phosphoribosylamino)-pyrimidine + formate + 2 phosphate + 3 H(+) [RHEA:23704]
Step 2 of 4: diaminohydroxyphosphoribosylaminopyrimidine deaminase (EC 3.5.4.26); 5-amino-6-(5-phosphoribosylamino)uracil reductase (EC 1.1.1.193). Genes: JCM17845_13250 (A0A5A7MSY0)
  2,5-diamino-6-hydroxy-4-(5-phosphoribosylamino)-pyrimidine + H2O + H(+) = 5-amino-6-(5-phospho-D-ribosylamino)uracil + NH4(+) [RHEA:21868]
  5-amino-6-(5-phospho-D-ribitylamino)uracil + NADP(+) = 5-amino-6-(5-phospho-D-ribosylamino)uracil + NADPH + H(+) [RHEA:17845]

Sub-pathway: riboflavin from 2-hydroxy-3-oxobutyl phosphate and 5-amino-6-(D-ribitylamino)uracil
Step 1 of 2: 6,7-dimethyl-8-ribityllumazine synthase (EC 2.5.1.78). Genes: ribH (JCM17845_13280, A0A5A7MZ21)
  (2S)-2-hydroxy-3-oxobutyl phosphate + 5-amino-6-(D-ribitylamino)uracil = 6,7-dimethyl-8-(1-D-ribityl)lumazine + phosphate + 2 H2O + H(+) [RHEA:26152]

Pathway: riboflavin biosynthesis (cofactor biosynthesis) in Iodidimonas gelatinilytica.
